# Cobalamin transport and metabolism - Rhodothermus marinus DSM 4252
KEGG pathway rmr04980
Organism: Rhodothermus marinus DSM 4252 (Prokaryotes > Bacteria > Rhodothermota > Rhodothermus)
Projected from a reference pathway through KEGG orthologs, so not all of it need apply to this organism.
Class: Organismal Systems > Digestive system

Interactions and regulation (reference wiring, genes placed by orthology)
- Key: -> activation, -| inhibition, => induced expression, =| repressed expression, --- binding, -+- dissociation, ..> indirect effect, -/- lost interaction, ... state change.
- Rmar_1592 [MMAB] -> Cob(II)alamin (binding/association)

Genes
- Rmar_1592: ATP/cobalamin adenosyltransferase [K00798; EC 2.5.1.17]
- Rmar_2433: methionine synthase [K00548; EC 2.1.1.13]
